# Endocytosis - Varroa jacobsoni
KEGG pathway vja04144
Organism: Varroa jacobsoni (Eukaryotes > Animals > other Arthropods > Chelicerates)
Projected from a reference pathway through KEGG orthologs, so not all of it need apply to this organism.
Class: Cellular Processes > Transport and catabolism

Endocytosis is a mechanism for cells to remove ligands, nutrients, and plasma membrane (PM) proteins, and lipids from the cell surface, bringing them into the cell interior. Transmembrane proteins entering through clathrin-dependent endocytosis (CDE) have sequences in their cytoplasmic domains that bind to the APs (adaptor-related protein complexes) and enable their rapid removal from the PM. In addition to APs and clathrin, there are numerous accessory proteins including dynamin. Depending on the various proteins that enter the endosome membrane, these cargoes are sorted to distinct destinations. Some cargoes, such as nutrient receptors, are recycled back to the PM. Ubiquitylated membrane proteins, such as activated growth-factor receptors, are sorted into intraluminal vesicles and eventually end up in the lysosome lumen via multivesicular endosomes (MVEs). There are distinct mechanisms of clathrin-independent endocytosis (CIE) depending upon the cargo and the cell type.

## Interactions and regulation (reference wiring, genes placed by orthology)
Key: -> activation, -| inhibition, => induced expression, =| repressed expression, --- binding, -+- dissociation, ..> indirect effect, -/- lost interaction, ... state change.
111261070 [TGFBR1] phosphorylates Smox
the complex of 111268937 [SH3KBP1] + EndoB/111269317 [SH3GL]/111260726 [SH3GL] + 111258721 [CBL]/111265193 [CBL] --- Egfr/111266775 [FGFR2]
the complex of lqf + Eps-15 --- Egfr/111266775 [FGFR2]
Nedd4 group (Nedd4, elgi, Smurf, Su(dx), 111258721 [CBL], 111265193 [CBL], 111264143 [MDM2]) ubiquitinates Egfr/111266775 [FGFR2]
Src64B phosphorylates 111269710 [CAV2]
Vps45 --- Rbsn-5
Rbsn-5 --- Past1/111263986 [EHD1]/111265620 [EHD1]
Vps60 --- Vps4/111269958 [VPS4]/111271261 [VPS4]
Vps4/111269958 [VPS4]/111271261 [VPS4] --- Vta1
111265296 [CHMP7] --- shrb
shrb --- ALiX/111260355 [PDCD6IP]
Chmp1 --- the complex of Vps4/111269958 [VPS4]/111271261 [VPS4] + Vta1; Vps2/111259350 [CHMP2B]
Hrs --- Stam
Mvb12 --- ALiX/111260355 [PDCD6IP]

## Genes
Arf6 (111270205): ADP-ribosylation factor 6 [K07941]
111261529: phosphatidylinositol 4-phosphate 5-kinase type-1 alpha-like isoform X1 [K00889; EC 2.7.1.68]
PIP4K (111268037): phosphatidylinositol 5-phosphate 4-kinase type-2 alpha-like [K00889; EC 2.7.1.68]
Pld (111266998): phospholipase D2-like isoform X1 [K01115; EC 3.1.4.4]
shi (111266642): dynamin-like isoform X1 [K01528; EC 3.6.5.5]
Clc (111260802): clathrin light chain-like isoform X1 [K04644]
111263304: uncharacterized protein LOC111263304 [K04644]
Chc (111264830): clathrin heavy chain 1-like [K04646]
111260532: AP-2 complex subunit alpha-like isoform X1 [K11824]
111270424: AP-2 complex subunit alpha-like [K11824]
AP-1-2beta (111260541): AP-1 complex subunit beta-1-like [K11825]
AP-2mu (111269602): AP-2 complex subunit mu [K11826]
AP-2sigma (111262622): AP-2 complex subunit sigma [K11827]
111261070: TGF-beta receptor type-1-like isoform X1 [K04674; EC 2.7.11.30]
111269860: zinc finger FYVE domain-containing protein 16-like isoform X1 [K04679]
111269951: zinc finger FYVE domain-containing protein 16-like [K04679]
Smox (111267062): mothers against decapentaplegic homolog 3-like [K23605]
111273670: N-acetylated-alpha-linked acidic dipeptidase-like protein [K06503]
Egfr (111269280): epidermal growth factor receptor-like [K04361; EC 2.7.10.1]
111266775: fibroblast growth factor receptor 2-like isoform X1 [K05093; EC 2.7.10.1]
111258721: E3 ubiquitin-protein ligase CBL-B-B-like [K04707; EC 2.3.2.27]
111265193: E3 ubiquitin-protein ligase CBL-like isoform X1 [K04707; EC 2.3.2.27]
111268937: SH3 domain-containing kinase-binding protein 1-like [K12470]
111269317: endophilin-A-like [K11247]
111260726: endophilin-A-like [K11247]
EndoB (111273825): endophilin-B1-like [K11248]
Amph (111268677): amphiphysin-like isoform X1 [K12562]
lqf (111266703): epsin-2-like [K12471]
Eps-15 (111267729): epidermal growth factor receptor substrate 15-like 1 isoform X1 [K12472]
spartin (111271142): spartin-like isoform X1 [K19366]
Nedd4 (111260033): E3 ubiquitin-protein ligase NEDD4-like isoform X1 [K10591; EC 2.3.2.26]
111264143: E3 ubiquitin-protein ligase Mdm2-like isoform X1 [K06643; EC 2.3.2.27]
elgi (111261624): E3 ubiquitin-protein ligase NRDP1-like isoform X1 [K11981; EC 2.3.2.27]
Smurf (111269105): E3 ubiquitin-protein ligase SMURF2-like isoform X1 [K04678; EC 2.3.2.26]
Su(dx) (111270609): E3 ubiquitin-protein ligase Su(dx)-like [K05633; EC 2.3.2.26]
111266286: low density lipoprotein receptor adapter protein 1-B-like [K12474]
Dab (111261729): mucin-19-like [K12475]
Gprk1 (111266831): G protein-coupled receptor kinase 1-like [K00910; EC 2.7.11.15]
111268895: G protein-coupled receptor kinase 2-like [K08291; EC 2.7.11.16]
111271941: G protein-coupled receptor kinase 5-like isoform X1 [K08291; EC 2.7.11.16]
krz (111272364): beta-arrestin-1-like isoform X1 [K04439]
111264382: phosrestin-2-like isoform X1 [K04439]
111267233: phosrestin-2-like [K04439]
Arp2 (111260041): actin-related protein 2-like [K17260]
Arp3 (111262295): actin-related protein 3-like isoform X1 [K18584]
Arpc1 (111267262): actin-related protein 2/3 complex subunit 1A-like [K05757]
Arpc2 (111269910): actin-related protein 2/3 complex subunit 2-like isoform X1 [K05758]
Arpc3A (111268034): actin-related protein 2/3 complex subunit 3-like [K05756]
Arpc4 (111268629): actin-related protein 2/3 complex subunit 4 isoform X1 [K05755]
Arpc5 (111270198): actin-related protein 2/3 complex subunit 5-like [K05754]
111258572: WAS/WASL-interacting protein family member 1-like isoform X1 [K19475]
111269144: heat shock 70 kDa protein cognate 2-like [K03283]
Hsc70-4 (111269177): heat shock 70 kDa protein cognate 4 [K03283]
111270117: heat shock cognate 71 kDa protein-like [K03283]
111270123: heat shock 70 kDa protein 1-like [K03283]
111270124: heat shock 70 kDa protein 1-like [K03283]
111270125: heat shock 70 kDa protein II-like [K03283]
111270126: heat shock cognate 71 kDa protein-like [K03283]
111270523: heat shock-related 70 kDa protein 2-like [K03283]
111261750: heat shock 70 kDa protein-like [K03283]
111272466: heat shock 70 kDa protein cognate 4-like [K03283]
111273424: uncharacterized protein LOC111273424 [K03283]
111270524: LOW QUALITY PROTEIN: heat shock cognate 71 kDa protein-like [K03283]
SWIP (111259702): WASH complex subunit 4-like isoform X1 [K18465]
Strump (111262861): WASH complex subunit 5-like isoform X1 [K18464]
FAM21 (111273861): uncharacterized protein LOC111273861 isoform X1 [K18462]
111265198: WASH complex subunit 1-like [K18461]
CCDC53 (111265666): WASH complex subunit 3-like [K18463]
cpa (111268111): F-actin-capping protein subunit alpha-like [K10364]
cpb (111269245): F-actin-capping protein subunit beta isoforms 1 and 2-like [K10365]
Vps29 (111266539): vacuolar protein sorting-associated protein 29-like [K18467]
Vps26 (111267952): vacuolar protein sorting-associated protein 26B-like isoform X1 [K18466]
Vps35 (111265482): vacuolar protein sorting-associated protein 35-like [K18468]
Snx3 (111259003): sorting nexin-3-like [K17918]
111267675: uncharacterized protein LOC111267675 [K11839; EC 3.4.19.12]
Rab7 (111265104): ras-related protein rab7-like [K07897; EC 3.6.5.2]
Hrs (111258872): hepatocyte growth factor-regulated tyrosine kinase substrate-like isoform X1 [K12182]
Stam (111267827): signal transducing adapter molecule 2-like isoform X1 [K04705]
TSG101 (111261967): tumor susceptibility gene 101 protein-like isoform X1 [K12183]
Mvb12 (111263450): multivesicular body subunit 12B-like isoform X1 [K12186]
Vps28 (111264353): vacuolar protein sorting-associated protein 28 homolog isoform X1 [K12184]
Vps37B (111266326): vacuolar protein sorting-associated protein 37B-like isoform X1 [K12185]
Vsp37A (111267691): vacuolar protein sorting-associated protein 37A-like [K12185]
lsn (111264672): vacuolar-sorting protein SNF8-like [K12188]
111272862: vacuolar protein-sorting-associated protein 36-like [K12190]
Vps25 (111263997): vacuolar protein-sorting-associated protein 25-like isoform X1 [K12189]
111272857: charged multivesicular body protein 6-like [K12195]
shrb (111258812): charged multivesicular body protein 4c-like [K12194]
Vps24 (111268348): charged multivesicular body protein 3-like isoform X1 [K12193]
Vps2 (111260416): charged multivesicular body protein 2a-like [K12191]
111259350: charged multivesicular body protein 2b-like [K12192]
111265296: charged multivesicular body protein 7-like [K15053]
111269958: uncharacterized protein LOC111269958 [K12196]
111271261: vacuolar protein sorting-associated protein 4B-like isoform X1 [K12196]
Vps4 (111262830): vacuolar protein sorting-associated protein 4A-like [K12196]
Vta1 (111273654): vacuolar protein sorting-associated protein VTA1 homolog isoform X1 [K12199]
Chmp1 (111264293): charged multivesicular body protein 1a-like [K12197]
Vps60 (111264936): charged multivesicular body protein 5-like [K12198]
Ist1 (111269939): IST1 homolog isoform X1 [K19476]
ALiX (111259984): programmed cell death 6-interacting protein-like [K12200]
111260355: apoptosis-linked gene 2-interacting protein X 1-like isoform X1 [K12200]
Lerp (111266080): cation-independent mannose-6-phosphate receptor-like [K06564]
Snx1 (111260285): sorting nexin-2-like isoform X1 [K17917]
111262035: sorting nexin-32-like [K17920]
Snx6 (111263321): sorting nexin-6-like [K17920]
Src64B (111265985): tyrosine-protein kinase SRK2-like [K05704; EC 2.7.10.2]
Rho1 (111272250): ras-like GTP-binding protein Rho1 [K04513]
111267698: rho-related GTP-binding protein RhoA-A-like [K04513]
111269710: caveolin-2-like [K12958]
111267399: EH domain-containing protein 1-like [K12477]
Rab5 (111264557): ras-related protein Rab-5C-like [K07888, K07889]
111267392: rab GTPase-binding effector protein 1-like [K12480]
Rbsn-5 (111269740): rabenosyn-5-like [K12481]
111263986: uncharacterized protein LOC111263986 [K12483]
111265620: EH domain-containing protein 1-like [K12483]
Past1 (111265840): EH domain-containing protein 3-like [K12483]
Vps45 (111260155): vacuolar protein sorting-associated protein 45-like isoform X1 [K12479]
Rab10 (111272464): ras-related protein Rab-10-like [K07903]
111267332: ras-related protein Rab-1B-like isoform X1 [K07901]
Rab35 (111271982): ras-related protein Rab-35-like [K07876]
111260867: ras-related protein Rab-11B-like [K07904]
Khc (111260157): kinesin heavy chain-like isoform X1 [K10396; EC 5.6.1.3]
111265937: rab11 family-interacting protein 4A-like [K12485]
baz (111268078): partitioning defective 3 homolog isoform X1 [K04237]
par-6 (111263017): partitioning defective 6 homolog gamma-like isoform X1 [K06093]
111268788: protein kinase C zeta type-like isoform X1 [K18952; EC 2.7.11.13]
aPKC (111265217): protein kinase C iota type-like isoform X1 [K06069; EC 2.7.11.13]
111267848: protein kinase C-like 3 isoform X1 [K06069; EC 2.7.11.13]
Cdc42 (111267313): cdc42 homolog [K04393]
111272549: stromal membrane-associated protein 1-like isoform X1 [K12486]
111264850: probable ADP-ribosylation factor GTPase-activating protein AGD15 [K12486]
Git (111273880): ARF GTPase-activating protein GIT2-like [K12487]
Asap (111266999): arfGAP with SH3 domain, ANK repeat and PH domain-containing protein-like isoform X1 [K12488]
CenB1A (111265213): arf-GAP with coiled-coil, ANK repeat and PH domain-containing protein 2-like isoform X1 [K12489]
CenG1A (111269569): centaurin-gamma-1A-like isoform X1 [K12491]
ArfGAP1 (111265675): ADP-ribosylation factor GTPase-activating protein 1-like [K12492]
ArfGAP3 (111272082): ADP-ribosylation factor GTPase-activating protein 2-like isoform X1 [K12493]
Efa6 (111264953): uncharacterized protein LOC111264953 isoform X1 [K12494]
siz (111262927): IQ motif and SEC7 domain-containing protein 2-like isoform X1 [K12495]
step (111272107): cytohesin-1-like isoform X1 [K18441]
111262997: brefeldin A-inhibited guanine nucleotide-exchange protein 1-like isoform X1 [K18442]
garz (111267859): Golgi-specific brefeldin A-resistance guanine nucleotide exchange factor 1-like [K18443]
Arf1 (111266645): ADP-ribosylation factor 1 isoform X1 [K07937]
111264937: ADP-ribosylation factor 4 [K07939]
